A KEGG organism pathway
Organism: Coprobacter secundus subsp. similis (Prokaryotes > Bacteria > Bacteroidota > Coprobacter)
The steps and any description are KEGG's general ones. This genome's genes are matched to them by orthology.

[Reaction sequence 1]
(1) 3-Phospho-D-glycerate => 3-Phosphonooxypyruvate. 3-Phospho-D-glycerate + NAD+ <=> 3-Phosphonooxypyruvate + NADH + H+ (R01513, EC 1.1.1.95). Catalysed by D-3-phosphoglycerate dehydrogenase / 2-oxoglutarate reductase: Cop2CBH44_32050.
(2) 3-Phosphonooxypyruvate => O-Phospho-L-serine. O-Phospho-L-serine + 2-Oxoglutarate <=> 3-Phosphonooxypyruvate + L-Glutamate (R04173, EC 2.6.1.52). Catalysed by phosphoserine aminotransferase: serC (Cop2CBH44_32060).
(3) O-Phospho-L-serine => L-Serine. O-Phospho-L-serine + H2O <=> L-Serine + Orthophosphate (R00582, EC 3.1.3.3). Catalysed by phosphoserine phosphatase: Cop2CBH44_07580.

[Reaction sequence 2 (genes listed for only part of it)]
(1) D-Ribulose 5-phosphate + Formaldehyde => D-arabino-Hex-3-ulose 6-phosphate. Reaction R05338. No gene is listed for this step.
(2) D-arabino-Hex-3-ulose 6-phosphate => D-Fructose 6-phosphate. Reaction R05339. No gene is listed for this step.
(3) D-Fructose 6-phosphate => D-Fructose 1,6-bisphosphate. ATP + D-Fructose 6-phosphate <=> ADP + D-Fructose 1,6-bisphosphate (R00756, EC 2.7.1.11). Catalysed by 6-phosphofructokinase 1: pfkA (Cop2CBH44_18170).
(4) D-Fructose 1,6-bisphosphate <=> D-Glyceraldehyde 3-phosphate. D-Fructose 1,6-bisphosphate <=> Glycerone phosphate + D-Glyceraldehyde 3-phosphate (R01068, EC 4.1.2.13). Catalysed by fructose-bisphosphate aldolase, class II: fbaA (Cop2CBH44_29080), Cop2CBH44_18500; fructose-bisphosphate aldolase, class I: Cop2CBH44_09100.

[Further reactions]
* Glycine => L-Serine. 5,10-Methylenetetrahydrofolate + Glycine + H2O <=> Tetrahydrofolate + L-Serine (R00945, EC 2.1.2.1). Catalysed by glycine hydroxymethyltransferase: glyA (Cop2CBH44_29600).
* Hydroxypyruvate => D-Glycerate. D-Glycerate + NAD+ <=> Hydroxypyruvate + NADH + H+ (R01388, EC 1.1.1.29). Catalysed by glycerate dehydrogenase: Cop2CBH44_04360.
* 2-Phospho-D-glycerate <=> Phosphoenolpyruvate. 2-Phospho-D-glycerate <=> Phosphoenolpyruvate + H2O (R00658, EC 4.2.1.11). Catalysed by enolase 1/2/3: eno_1 (Cop2CBH44_10910), eno_2 (Cop2CBH44_20760).
* Oxaloacetate => (S)-Malate. (S)-Malate + NAD+ <=> Oxaloacetate + NADH + H+ (R00342, EC 1.1.1.37). Catalysed by malate dehydrogenase: Cop2CBH44_13880, mdh (Cop2CBH44_25150).
* Acetate <=> Acetyl phosphate. ATP + Acetate <=> ADP + Acetyl phosphate (R00315, EC 2.7.2.1). Catalysed by acetate kinase: ackA (Cop2CBH44_25070).
* Acetyl phosphate <=> Acetyl-CoA. Acetyl-CoA + Orthophosphate <=> CoA + Acetyl phosphate (R00230, EC 2.3.1.8). Catalysed by phosphate acetyltransferase: Cop2CBH44_25060.
* Acetate <=> Acetyl-CoA. ATP + Acetate + CoA <=> AMP + Diphosphate + Acetyl-CoA (R00235, EC 6.2.1.1). Catalysed by acetyl-CoA synthetase: Cop2CBH44_18350.
* (2R)-3-Sulfolactate => 3-Sulfopyruvate. (2R)-3-Sulfolactate + NAD+ <=> 3-Sulfopyruvate + NADH + H+ (R07136, EC 1.1.1.37). Catalysed by malate dehydrogenase: Cop2CBH44_13880, mdh.
* D-Fructose 1,6-bisphosphate => D-Fructose 6-phosphate. D-Fructose 1,6-bisphosphate + H2O <=> D-Fructose 6-phosphate + Orthophosphate (R00762, EC 3.1.3.11). Catalysed by fructose-1,6-bisphosphatase III: fbp (Cop2CBH44_28590).
* L-Serine => 5,10-Methylenetetrahydromethanopterin. L-Serine + 5,6,7,8-Tetrahydromethanopterin <=> 5,10-Methylenetetrahydromethanopterin + Glycine + H2O (R09099, EC 2.1.2.1). Catalysed by glycine hydroxymethyltransferase: glyA.
* 2-Phospho-D-glycerate <=> 3-Phospho-D-glycerate (R01518, EC 5.4.2.11, 5.4.2.12). Catalysed by 2,3-bisphosphoglycerate-dependent phosphoglycerate mutase: gpmA_1 (Cop2CBH44_03540), gpmA_2 (Cop2CBH44_04290); 2,3-bisphosphoglycerate-independent phosphoglycerate mutase: gpmI (Cop2CBH44_24710); 2,3-bisphosphoglycerate-independent phosphoglycerate mutase: Cop2CBH44_26520.

This pathway is Methane metabolism - Coprobacter secundus subsp. similis.
KEGG pathway copr00680
Class: Metabolism > Energy metabolism

[Modules complete in this genome]
* Serine biosynthesis, glycerate-3P => serine (M00020)
